1,6-anhydro-N-acetylmuramate degradation in Mucilaginibacter robiniae

Class: Amino-sugar metabolism. Proteins placed by automatic annotation (unreviewed entries).

Member: anhydro-N-acetylmuramic acid kinase (EC 2.7.1.170). Genes: anmK (HH214_08255, A0A7L5E667)
  1,6-anhydro-N-acetyl-beta-muramate + ATP + H2O = N-acetyl-D-muramate 6-phosphate + ADP + H(+) [RHEA:24952]
